L-proline degradation into L-glutamate in Metabacillus harenarius

Class: Amino-acid degradation. Proteins placed by automatic annotation (unreviewed entries).

Sub-pathway: L-glutamate from L-proline
Step 1 of 2: proline dehydrogenase (EC 1.5.5.2). Genes: A9C19_02780 (A0A1L3MN44), A9C19_13845 (A0A1L3MTQ7)
  L-proline + a quinone = (S)-1-pyrroline-5-carboxylate + a quinol + H(+) [RHEA:23784]
Step 2 of 2: L-glutamate gamma-semialdehyde dehydrogenase (EC 1.2.1.88). Genes: rocA (A9C19_13840, A0A1L3MTT8), rocA (A9C19_18030, A0A1L3MVW2)
  L-glutamate 5-semialdehyde + NAD(+) + H2O = L-glutamate + NADH + 2 H(+) [RHEA:30235]
